Organism: Klenkia brasiliensis. Proteins placed by automatic annotation (unreviewed entries).

Other members. Genes: SAMN05660324_2943 (A0A1G7V9C8)

Pathway: phytoene biosynthesis (carotenoid biosynthesis) in Klenkia brasiliensis.
